One subsystem of Hypericibacter-adhaerens (paromita98/RECONSTRUCTION-OF-GENOME-SCALE-METABOLIC-MODEL), a genome-scale metabolic model of Hypericibacter adhaerens: 26 reactions and 6 genes.

1. Glycerol:NAD+ oxidoreductase, EC 1.1.1.21, 1.1.1.139
   NAD + Glycerol ⇌ H+ + NADH + D-Glyceraldehyde  (cytosol)
   Genes: NZ_CP042582_1_1403109_1404215 or NZ_CP042582_1_4538686_4539510 or NZ_CP042582_1_4682220_4681402
   KEGG R01036; MetaNetX MNXR95709

2. Glycerol:NADP+ oxidoreductase, EC 1.1.1.21, 1.1.1.139
   NADP + Glycerol ⇌ H+ + NADPH + D-Glyceraldehyde  (cytosol)
   Genes: NZ_CP042582_1_2697268_2696261 or NZ_CP042582_1_4538686_4539510 or NZ_CP042582_1_4682220_4681402
   KEGG R01041; MetaNetX MNXR95711

3. Xylitol:NADP+ oxidoreductase, EC 1.1.1.21, 1.1.1.139
   NADP + Xylitol ⇌ H+ + NADPH + Xylose  (cytosol)
   Genes: NZ_CP042582_1_4538686_4539510 or NZ_CP042582_1_4682220_4681402
   KEGG R01431; MetaNetX MNXR105261

4. L-Arabitol:NAD+ 1-oxidoreductase, EC 1.1.1.21, 1.1.1.139
   NAD + L-Lyxitol ⇌ H+ + NADH + L-Arabinose  (cytosol)
   Genes: NZ_CP042582_1_4538686_4539510 or NZ_CP042582_1_4682220_4681402
   KEGG R01758; MetaNetX MNXR107157

5. L-Arabitol:NADP+ 1-oxidoreductase, EC 1.1.1.21, 1.1.1.139
   NADP + L-Lyxitol ⇌ H+ + NADPH + L-Arabinose  (cytosol)
   Genes: NZ_CP042582_1_4538686_4539510 or NZ_CP042582_1_4682220_4681402
   KEGG R01759; MetaNetX MNXR107158

6. D-Glucitol:NADP+ 1-oxidoreductase, EC 1.1.1.21, 1.1.1.139
   NADP + Sorbitol ⇌ H+ + D-Glucose + NADPH  (cytosol)
   Genes: NZ_CP042582_1_4538686_4539510 or NZ_CP042582_1_4682220_4681402

7. Propane-1,2-diol:NAD+ 1-oxidoreductase, EC 1.1.1.55
   NADP + 1,2-Propanediol ⇌ H+ + NADPH + Lactaldehyde  (cytosol)
   Genes: NZ_CP042582_1_2697310_2696267 or NZ_CP042582_1_4538686_4539510 or NZ_CP042582_1_4682220_4681402
   KEGG R02259, R02577; MetaNetX MNXR107414

8. Lactaldehyde:NAD+ 1-oxidoreductase, EC 1.1.1.21, 1.1.1.139
   NAD + Lactaldehyde ⇌ H+ + NADH + 2-Oxopropanal  (cytosol)
   Genes: NZ_CP042582_1_4538686_4539510 or NZ_CP042582_1_4682220_4681402
   KEGG R02531, R10715; MetaNetX MNXR95715

9. (R)-Lactaldehyde:NAD+ oxidoreductase, EC 1.1.1.21, 1.1.1.139
   NAD + D-Lactaldehyde ⇌ H+ + NADH + 2-Oxopropanal  (cytosol)
   Genes: NZ_CP042582_1_4682202_4681402
   KEGG R02527; MetaNetX MNXR101008

10. Lactaldehyde:NAD+ 1-oxidoreductase, EC 1.1.1.21, 1.1.1.139
   NAD + L-Lactaldehyde ⇌ H+ + NADH + 2-Oxopropanal  (cytosol)
   Genes: NZ_CP042582_1_4538686_4539510 or NZ_CP042582_1_4682220_4681402

11. Alditol:NAD+ 1-oxidoreductase, EC 1.1.1.21, 1.1.1.139
   NAD + Alditol ⇌ H+ + NADH + Aldose  (cytosol)
   Genes: NZ_CP042582_1_4538686_4539510 or NZ_CP042582_1_4682220_4681402
   KEGG R02819; MetaNetX MNXR107749

12. Alditol:NADP+ 1-oxidoreductase, EC 1.1.1.21, 1.1.1.139
   NADP + Alditol ⇌ H+ + NADPH + Aldose  (cytosol)
   Genes: NZ_CP042582_1_4538686_4539510 or NZ_CP042582_1_4682220_4681402
   KEGG R02820; MetaNetX MNXR107750

13. galactitol:NAD+ 1-oxidoreductase, EC 1.1.1.21, 1.1.1.139
   H+ + NADH + Galactose ⇌ NAD + Dulcose  (cytosol)
   Genes: NZ_CP042582_1_4538686_4539510 or NZ_CP042582_1_4682220_4681402
   KEGG R01093; MetaNetX MNXR106821

14. galactitol:NADP+ 1-oxidoreductase, EC 1.1.1.21, 1.1.1.139
   H+ + NADPH + Galactose ⇌ NADP + Dulcose  (cytosol)
   Genes: NZ_CP042582_1_4538686_4539510 or NZ_CP042582_1_4682220_4681402
   KEGG R01095; MetaNetX MNXR100003

15. galactitol:NAD+ 1-oxidoreductase, EC 1.1.1.21, 1.1.1.139
   H+ + NADH + beta D-Galactose ⇌ NAD + Dulcose  (cytosol)
   Genes: NZ_CP042582_1_4538686_4539510 or NZ_CP042582_1_4682220_4681402

16. galactitol:NAD+ 1-oxidoreductase, EC 1.1.1.21, 1.1.1.139
   H+ + NADH + alpha-D-Galactose ⇌ NAD + Dulcose  (cytosol)
   Genes: NZ_CP042582_1_4538686_4539510 or NZ_CP042582_1_4682220_4681402

17. galactitol:NADP+ 1-oxidoreductase, EC 1.1.1.21, 1.1.1.139
   H+ + NADPH + beta D-Galactose ⇌ NADP + Dulcose  (cytosol)
   Genes: NZ_CP042582_1_4538686_4539510 or NZ_CP042582_1_4682220_4681402

18. galactitol:NADP+ 1-oxidoreductase, EC 1.1.1.21, 1.1.1.139
   H+ + NADPH + alpha-D-Galactose ⇌ NADP + Dulcose  (cytosol)
   Genes: NZ_CP042582_1_4538686_4539510 or NZ_CP042582_1_4682220_4681402

19. xylitol:NADP+ oxidoreductase, EC 1.1.1.21, 1.1.1.139
   NADP + Xylitol ⇌ H+ + NADPH + alpha-D-Xylose  (cytosol)
   Genes: NZ_CP042582_1_4538686_4539510 or NZ_CP042582_1_4682220_4681402

20. xylitol:NADP+ oxidoreductase, EC 1.1.1.21, 1.1.1.139
   NADP + Xylitol ⇌ H+ + NADPH + beta-D-Xylose  (cytosol)
   Genes: NZ_CP042582_1_4538686_4539510 or NZ_CP042582_1_4682220_4681402

21. L-Arabitol:NAD+ 1-oxidoreductase, EC 1.1.1.21, 1.1.1.139
   NAD + L-Lyxitol ⇌ H+ + NADH + beta-L-Arabinose  (cytosol)
   Genes: NZ_CP042582_1_4538686_4539510 or NZ_CP042582_1_4682220_4681402

22. L-Arabitol:NADP+ 1-oxidoreductase, EC 1.1.1.21, 1.1.1.139
   NADP + L-Lyxitol ⇌ H+ + NADPH + beta-L-Arabinose  (cytosol)
   Genes: NZ_CP042582_1_4538686_4539510 or NZ_CP042582_1_4682220_4681402

23. L-Arabitol:NAD+ 1-oxidoreductase, EC 1.1.1.21, 1.1.1.139
   NAD + L-Lyxitol ⇌ H+ + NADH + alpha-L-Arabinose  (cytosol)
   Genes: NZ_CP042582_1_4538686_4539510 or NZ_CP042582_1_4682220_4681402

24. L-Arabitol:NADP+ 1-oxidoreductase, EC 1.1.1.21, 1.1.1.139
   NADP + L-Lyxitol ⇌ H+ + NADPH + alpha-L-Arabinose  (cytosol)
   Genes: NZ_CP042582_1_4538686_4539510 or NZ_CP042582_1_4682220_4681402

25. Propane-1,2-diol:NAD+ 1-oxidoreductase, EC 1.1.1.55
   NADP + (2S)-propane-1,2-diol ⇌ H+ + NADPH + L-Lactaldehyde  (cytosol)
   Genes: NZ_CP042582_1_2697310_2696267 or NZ_CP042582_1_4538686_4539510 or NZ_CP042582_1_4682220_4681402

26. Propane-1,2-diol:NAD+ 1-oxidoreductase, EC 1.1.1.21, 1.1.1.139
   NADP + (R)-1,2-Propanediol ⇌ H+ + NADPH + D-Lactaldehyde  (cytosol)
   Genes: NZ_CP042582_1_4538686_4539510 or NZ_CP042582_1_4682220_4681402

Genes: NZ_CP042582_1_1403109_1404215, NZ_CP042582_1_4538686_4539510, NZ_CP042582_1_4682220_4681402, NZ_CP042582_1_2697268_2696261, NZ_CP042582_1_4682202_4681402, NZ_CP042582_1_2697310_2696267

Subsystem: D-galactose degradation IV